One carbon pool by folate - Pseudomyxococcus flavus
KEGG pathway pfly00670
Organism: Pseudomyxococcus flavus (Prokaryotes > Bacteria > Myxococcota > Pseudomyxococcus)
Derived from the reference map by orthology, which does not show that the pathway is active here.
Only part of this genome's gene assignments is listed here.
Class: Metabolism > Metabolism of cofactors and vitamins

C1-unit interconversion, prokaryotes (module M00140, partly present)
Step 1: Tetrahydrofolate <=> 5,10-Methylenetetrahydrofolate. 5,10-Methylenetetrahydrofolate + Glycine + H2O <=> Tetrahydrofolate + L-Serine (R00945, EC 2.1.2.1). Catalysed by glycine hydroxymethyltransferase: glyA (VZL07_00340).
Step 2: 5,10-Methylenetetrahydrofolate <=> 5,10-Methenyltetrahydrofolate. 5,10-Methylenetetrahydrofolate + NADP+ <=> 5,10-Methenyltetrahydrofolate + NADPH (R01220, EC 1.5.1.5). Catalysed by methylenetetrahydrofolate dehydrogenase (NADP+) / methenyltetrahydrofolate cyclohydrolase: folD (VZL07_25765), folD (VZL07_30170).
Step 3: 5,10-Methenyltetrahydrofolate <=> 10-Formyltetrahydrofolate. 5,10-Methenyltetrahydrofolate + H2O <=> 10-Formyltetrahydrofolate + H+ (R01655, EC 3.5.4.9). Catalysed by methylenetetrahydrofolate dehydrogenase (NADP+) / methenyltetrahydrofolate cyclohydrolase: folD.
Step 4: 10-Formyltetrahydrofolate <=> Tetrahydrofolate. Reaction R00943.

Methionine degradation (module M00035, partly present)
Step 1: L-Methionine => S-Adenosyl-L-methionine. Orthophosphate + Diphosphate + S-Adenosyl-L-methionine <=> ATP + L-Methionine + H2O (R00177, EC 2.5.1.6). Catalysed by S-adenosylmethionine synthetase: metK (VZL07_09180).
Step 2: S-Adenosyl-L-methionine => S-Adenosyl-L-homocysteine. Reaction R04858.
Step 3: S-Adenosyl-L-homocysteine => L-Homocysteine. S-Adenosyl-L-homocysteine + H2O <=> Adenosine + L-Homocysteine (R00192, EC 3.13.2.1). Catalysed by adenosylhomocysteinase: ahcY (VZL07_09175).
Step 4: L-Serine + L-Homocysteine => L-Cystathionine. Reaction R01290.

Further reactions
  5-Methyltetrahydrofolate <=> Tetrahydrofolate. 5-Methyltetrahydrofolate + L-Homocysteine <=> Tetrahydrofolate + L-Methionine (R00946, EC 2.1.1.13). Catalysed by 5-methyltetrahydrofolate--homocysteine methyltransferase: metH (VZL07_24325).
  Tetrahydrofolate <=> 5,10-Methylenetetrahydrofolate. [Protein]-S8-aminomethyldihydrolipoyllysine + Tetrahydrofolate <=> Dihydrolipoylprotein + 5,10-Methylenetetrahydrofolate + Ammonia (R04125, EC 2.1.2.10). Catalysed by glycine cleavage system T protein (aminomethyltransferase): gcvT (VZL07_30205).
  5,10-Methylenetetrahydrofolate <=> Dihydrofolate. dUMP + 5,10-Methylenetetrahydrofolate <=> Dihydrofolate + dTMP (R02101, EC 2.1.1.45). Catalysed by thymidylate synthase: VZL07_06160.
  5,10-Methylenetetrahydrofolate => 5-Methyltetrahydrofolate. 5-Methyltetrahydrofolate + NAD+ <=> 5,10-Methylenetetrahydrofolate + NADH + H+ (R07168, EC 1.5.1.54). Catalysed by methylenetetrahydrofolate reductase (NADH): metF (VZL07_30200).
  5,10-Methenyltetrahydrofolate => Folinic acid. Folinic acid <=> 5,10-Methenyltetrahydrofolate + H2O (R02300, EC 2.1.2.10). Catalysed by glycine cleavage system T protein (aminomethyltransferase): gcvT.
  5,10-Methenyltetrahydrofolate => Tetrahydrofolate. 5'-Phosphoribosylglycinamide + 5,10-Methenyltetrahydrofolate + H2O <=> 5'-Phosphoribosyl-N-formylglycinamide + Tetrahydrofolate (R04326, EC 2.1.2.2). Catalysed by phosphoribosylglycinamide formyltransferase 1: purN (VZL07_28350).
  10-Formyltetrahydrofolate <=> Tetrahydrofolate. 10-Formyltetrahydrofolate + 5'-Phosphoribosylglycinamide <=> Tetrahydrofolate + 5'-Phosphoribosyl-N-formylglycinamide (R04325, EC 2.1.2.2). Catalysed by phosphoribosylglycinamide formyltransferase 1: purN.
  10-Formyltetrahydrofolate <=> Tetrahydrofolate. 10-Formyltetrahydrofolate + 1-(5'-Phosphoribosyl)-5-amino-4-imidazolecarboxamide <=> Tetrahydrofolate + 1-(5'-Phosphoribosyl)-5-formamido-4-imidazolecarboxamide (R04560, EC 2.1.2.3). Catalysed by phosphoribosylaminoimidazolecarboxamide formyltransferase / IMP cyclohydrolase: purH (VZL07_29595).

Other genes on the map
  gcvP (VZL07_30215): glycine cleavage system P protein (glycine dehydrogenase) [K00281; EC 1.4.4.2]
  lpdA (VZL07_36550): dihydrolipoyl dehydrogenase [K00382; EC 1.8.1.4]
  gcvH (VZL07_30210): glycine cleavage system H protein [K02437]

Modules complete in this genome
  Glycine cleavage system (M00621)
